Organism: Chondrus crispus
Source: MapMan bin assignment (Mercator4 X4, Ensembl Plants 39)

Genes assigned to this bin (2):
- CHC_T00008581001 (Putative phospholipase A2)
- CHC_T00009177001 (Acyl-protein thioesterase 2)

MapMan bin: External stimuli response > biotic stress > pathogen effector > ETI (effector-triggered immunity) network > SOBER/TIPSY suppressor
Identifier: 26.6.2.2.7
Parent bin: External stimuli response > biotic stress > pathogen effector > ETI (effector-triggered immunity) network
